Pathway: Shigellosis - Mesocricetus auratus (golden hamster)
KEGG pathway maua05131
Organism: Mesocricetus auratus (golden hamster) (Eukaryotes > Animals > Mammals > Rodents)
The steps and any description are KEGG's general ones. This genome's genes are matched to them by orthology.
Class: Human Diseases > Infectious disease: bacterial

## Interactions and regulation (reference wiring, genes placed by orthology)
  The complex of Vcl + Tln1/Tln2 activates Actg1/Actb.
  The complex of Itga5 + Itgb1 activates Src and Ptk2.
  The complex of Itga5 + Itgb1 binds Actn1/Actn4, Ilk and Tln1/Tln2.
  Tln1/Tln2 binds Vcl.
  Ilk activates Actg1/Actb.
  Actn1/Actn4 activates Actg1/Actb.
  Ptk2 binds Tln1/Tln2.
  Ptk2 activates Hcls1/Cttn, the complex of Bcar1 + Crkl/Crk and Pxn by phosphorylation.
  Ptk2 indirectly activates Rhoa/101833518 [RHOA].
  Rhoa/101833518 [RHOA] activates Diaph1 and Rock1/Rock2.
  Diaph1 indirectly activates Actg1/Actb.
  Rock1/Rock2 activates Myl2 group (Myl2, Myl7, Myl9, Myl10, Myl11, 101827358 [MYL12], 101837493 [MYL12], 101844224 [MYL12]) by phosphorylation.
  Myl2 group indirectly activates Actg1/Actb.
  Pxn activates the complex of Bcar1 + Crkl/Crk.
  Pxn indirectly activates Cdc42/101824325 [CDC42].
  The complex of Bcar1 + Crkl/Crk activates Elmo1/Elmo2.
  Hcls1/Cttn activates Crkl/Crk and Actr2 group (Actr2, Actr3, Actr3b, Arpc5, Arpc5l, Arpc4, Arpc3, Arpc1b, Arpc1a, Arpc2, 121134007 [ACTR2], 121134507 [ARPC5], 101842172 [ARPC1A_B], 101844152 [ARPC1A_B]).
  Actr2 group activates Actg1/Actb.
  Src binds Tln1/Tln2.
  Src activates Hcls1/Cttn, the complex of Bcar1 + Crkl/Crk and Pxn by phosphorylation.
  Src indirectly activates Rhoa/101833518 [RHOA].
  The complex of Dock1 + Elmo1/Elmo2 activates Rac1.
  Rac1 activates Wasf1/Wasf2.
  Wasf1/Wasf2 activates Actr2 group.
  Cdc42/101824325 [CDC42] binds Wasl.
  Wasl activates Actr2 group.
  Wasl binds Vcl.
  Vcl binds Pfn2 group (Pfn2, Pfn3, Pfn1, 101832130 [PFN], 101837848 [PFN], 121143336 [PFN]).
  1-Phosphatidyl-1D-myo-inositol 5-phosphate activates Egfr.
  Egfr activates Pik3cb group (Pik3cb, Pik3cd, Pik3ca, Pik3r2, Pik3r1, 101831400 [PIK3R1_2_3]).
  Pik3cb group activates Phosphatidylinositol-3,4,5-trisphosphate.
  Phosphatidylinositol-3,4,5-trisphosphate activates Cyth4 group (Cyth4, Cyth1, Cyth2, Cyth3) and Akt1/Akt3/Akt2.
  Cyth4 group activates Arf6/101830717 [ARF6].
  Arf6/101830717 [ARF6] activates Arf1/101830505 [ARF1_2].
  Arf1/101830505 [ARF1_2] activates Wasf1/Wasf2.
  Akt1/Akt3/Akt2 activates Mdm2/121134106 [MDM2] by phosphorylation.
  Akt1/Akt3/Akt2 indirectly activates Rps6kb2/Rps6kb1 by phosphorylation.
  Akt1/Akt3/Akt2 inhibits Foxo1 group (Foxo1, Foxo3, Foxo4, Foxo6) and Gsk3a/Gsk3b by phosphorylation.
  Mdm2/121134106 [MDM2] inhibits Tp53.
  Tp53 induces expression of Bcl2l1 and Bcl2.
  Atm activates Tp53.
  Plcb1 group (Plcb1, Plcb3, Plcb4, Plcb2, Plcd3, Plcd1, Plcd4, Plce1, Plcg1, Plcg2, Plcz1) activates D-myo-Inositol 1,4,5-trisphosphate.
  D-myo-Inositol 1,4,5-trisphosphate activates Itpr1/Itpr2/Itpr3.
  Itpr1/Itpr2/Itpr3 activates Calcium cation.
  Calcium cation activates Cast.
  Cast inhibits the complex of Capns1 + Capn1/Capn2.
  Capn1/Capn2 inhibits Tp53 by phosphorylation.
  Bnip3/101833362 [BNIP3] activates Ppid.
  The complex of Hk3 group (Hk3, Hk2, Hkdc1, Hk1) + Vdac1 indirectly inhibits Bax.
  Bax indirectly activates 101828663 [CYC] group (101828663 [CYC], 101840173 [CYC], 101842058 [CYC], 106021303 [CYC], 110342638 [CYC], 121136793 [CYC], 121140190 [CYC]).
  Il1b activates Il1r1.
  Il1r1 indirectly activates Traf6.
  Traf6 activates the complex of Tab1/Tab2/Tab3 + Map3k7.
  The complex of Tab1/Tab2/Tab3 + Map3k7 activates Chuk/Ikbkb by phosphorylation.
  Lipopolysaccharide activates Cd14.
  Cd14 activates Tlr4.
  Tlr4 indirectly activates Traf6.
  Tnf activates Tnfrsf1a.
  Tnfrsf1a activates the complex of Traf2/Traf5 + Ripk1 + Tradd.
  The complex of Traf2/Traf5 + Ripk1 + Tradd activates the complex of Tab1/Tab2/Tab3 + Map3k7.
  Tlr5 indirectly activates Traf6.
  The complex of Ube2n/101835419 [UBE2N]/121144468 [UBE2N] + Ube2v2 group (Ube2v2, Ube2v1, 101824062 [UBE2V], 101839925 [UBE2V], 121143289 [UBE2V]) activates Traf2/Traf5 by ubiquitination.
  Tnip1 inhibits Ikbkg.
  The complex of Chuk/Ikbkb + Ikbkg phosphorylates Nfkbia/Nfkbib.
  Nfkbia/Nfkbib dissociates from the complex of Nfkb1 + Rela.
  The complex of Nfkb1 + Rela induces expression of Tnf and Tifa.
  The complex of Rbx1 group (Rbx1, Cul1, Skp1, 101837227 [SKP1], 121133135 [SKP1], 121137482 [SKP1]) + Fbxw11/Btrc + Ube2d1 group (Ube2d1, Ube2d4, Ube2d2, Ube2d3, 101826197 [UBE2D], 101827280 [UBE2D], 101828312 [UBE2D], 121139832 [UBE2D]) activates Nfkbia/Nfkbib by ubiquitination.
  U2af1/U2af1l4 induces expression of Ccl5, Csf2 and Il1b.
  Diacylglycerol activates Prkcd/Prkce/Prkcq.
  Prkcd/Prkce/Prkcq indirectly activates Traf2.
  Traf2 activates Ripk1.
  Ripk1 activates the complex of Tab1/Tab2/Tab3 + Map3k7.
  The complex of Rbck1 + Rnf31 + Sharpin activates Ripk1 by ubiquitination.
  Diacylglycerol indirectly activates the complex of Bcl10 + Malt1.
  The complex of Bcl10 + Malt1 activates Traf6.
  D-glycero-beta-D-manno-Heptose 1,7-bisphosphate indirectly activates Tifa.
  Tifa activates Traf6.
  The complex of Ube2v2 group + Ube2n/101835419 [UBE2N]/121144468 [UBE2N] activates Traf6.
  The complex of Nod1 + Arhgef2 activates Ripk2.
  Ripk2 activates Chuk/Ikbkb by phosphorylation.
  Ripk2 indirectly activates Mapk8/Mapk9/Mapk10.
  Ripk2 indirectly induces expression of Bcl2.
  Bcl2 inhibits Ppid.
  Mapk8/Mapk9/Mapk10 activates Jun by phosphorylation.
  Cgas/106021433 [CGAS] activates Sting1 via Cyclic GMP-AMP.
  Arf1/101830505 [ARF1_2] activates Sting1.
  Sting1 activates Tbk1.
  Tbk1 activates Irf3.
  Irf3 induces expression of Ifnb1.
  Mapk1/Mapk3 activates Rps6ka5 by phosphorylation.
  Rps6ka5 activates H3-4 group (H3-4, 101825376 [H3], 101827561 [H3], 101827820 [H3], 101828345 [H3], 101833432 [H3], 101840088 [H3], 101843077 [H3], 110340207 [H3], 110340246 [H3], 110340247 [H3], 121139766 [H3], 121139772 [H3], 121139838 [H3], 121139986 [H3], 121139998 [H3], 121142140 [H3]) and Cbx3/121133159 [CBX3]/121143753 [CBX3] by phosphorylation.
  The complex of Atg16l1 + Atg5 + Atg12 activates Map1lc3b/Map1lc3a.
  Myd88 indirectly activates Tbk1.
  Rraga group (Rraga, Rragb, Rragc, Rragd) activates Mtor/Rptor/Akt1s1.
  1-Phosphatidyl-1D-myo-inositol 3-phosphate binds Wipi2/Wipi1.
  Wipi2/Wipi1 binds Tecpr1.
  Tecpr1 binds Atg5.
  Map1lc3b/Map1lc3a binds Sqstm1 and Calcoco2.
  Calcoco2 binds Uba52 group (Uba52, Rps27a, Ubb, Ubc, 101823019 [RP-L40e], 121139105 [RP-S27Ae]) and Septin2 group (Septin2, Septin12, Septin9, Septin3, Septin6, Septin11, Septin8, Septin7, 121134145 [SEPT6_8_11]).
  Sqstm1 binds Uba52 group and Septin2 group.
  C3 is linked to Atg16l1 (relation type not given).
  Atg16l1 is linked to Map1lc3b/Map1lc3a (relation type not given).
  Fnbp1l/Fnbp1 indirectly inhibits Sqstm1 and Calcoco2.
  101825710 [NAIP] activates Nlrc4.
  Nlrc4 activates the complex of 101843909 [PYCARD] + 101833858 [CASP1].
  Glmn inhibits Nlrp3 and Nlrc4.
  Nlrp3 activates the complex of 101843909 [PYCARD] + 101833858 [CASP1].
  101833858 [CASP1] activates Il1b and Il18.

## Genes
  Hk3 (101825158): hexokinase-3 isoform X1 [K00844; EC 2.7.1.1]
  Hk2 (101831511): hexokinase-2 [K00844; EC 2.7.1.1]
  Hkdc1 (101839646): hexokinase HKDC1 [K00844; EC 2.7.1.1]
  Hk1 (101839911): hexokinase-1 isoform X2 [K00844; EC 2.7.1.1]
  Pik3c3 (101833643): phosphatidylinositol 3-kinase catalytic subunit type 3 [K00914; EC 2.7.1.137]
  Pik3cb (101823280): phosphatidylinositol 4,5-bisphosphate 3-kinase catalytic subunit beta isoform [K00922; EC 2.7.1.153]
  Pik3cd (101828739): phosphatidylinositol 4,5-bisphosphate 3-kinase catalytic subunit delta isoform isoform X4 [K00922; EC 2.7.1.153]
  Pik3ca (101843471): phosphatidylinositol 4,5-bisphosphate 3-kinase catalytic subunit alpha isoform [K00922; EC 2.7.1.153]
  Plcg1 (101824564): LOW QUALITY PROTEIN: 1-phosphatidylinositol 4,5-bisphosphate phosphodiesterase gamma-1 [K01116; EC 3.1.4.11]
  Capn1 (101834701): calpain-1 catalytic subunit [K01367; EC 3.4.22.52]
  101833858: caspase-1 isoform X1 [K01370; EC 3.4.22.36]
  Bax (101842912): apoptosis regulator BAX isoform X1 [K02159]
  Bcl2 (101833785): apoptosis regulator Bcl-2 [K02161]
  Nfkb1 (101839499): nuclear factor NF-kappa-B p105 subunit isoform X1 [K02580]
  Nfkbib (101831453): NF-kappa-B inhibitor beta [K02581]
  Pik3r2 (101829045): phosphatidylinositol 3-kinase regulatory subunit beta isoform X2 [K02649]
  101831400: phosphatidylinositol 3-kinase regulatory subunit gamma isoform X1 [K02649]
  Pik3r1 (101835039): phosphatidylinositol 3-kinase regulatory subunit alpha isoform X1 [K02649]
  Ripk1 (101835042): receptor-interacting serine/threonine-protein kinase 1 isoform X1 [K02861; EC 2.7.11.1]
  101823019: ubiquitin-like isoform X1 [K02927]
  Uba52 (101832155): ubiquitin-60S ribosomal protein L40 [K02927]
  Rps27a (101822924): ubiquitin-40S ribosomal protein S27a [K02977]
  121139105: ubiquitin [K02977]
  Gsk3b (101836282): glycogen synthase kinase-3 beta isoform X1 [K03083; EC 2.7.11.26]
  101837227: S-phase kinase-associated protein 1-like [K03094]
  Skp1 (110340475): S-phase kinase-associated protein 1 [K03094]
  121133135: S-phase kinase-associated protein 1-like [K03094]
  121137482: S-phase kinase-associated protein 1-like [K03094]
  Tnf (101843732): tumor necrosis factor [K03156]
  Tnfrsf1a (101840696): tumor necrosis factor receptor superfamily member 1A [K03158]
  Tradd (101844833): tumor necrosis factor receptor type 1-associated DEATH domain protein [K03171]
  Traf2 (101823322): TNF receptor-associated factor 2 isoform X3 [K03173; EC 2.3.2.27]
  Traf6 (101830563): TNF receptor-associated factor 6 [K03175; EC 2.3.2.27]
  Cul1 (101824322): cullin-1 [K03347]
  Fbxw11 (101831932): F-box/WD repeat-containing protein 11 isoform X2 [K03362]
  Btrc (101832496): F-box/WD repeat-containing protein 1A isoform X2 [K03362]
  Capn2 (101833693): calpain-2 catalytic subunit [K03853; EC 3.4.22.53]
  Rbx1 (101838028): E3 ubiquitin-protein ligase RBX1 [K03868; EC 2.3.2.32]
  C3 (101842900): complement C3 [K03990]
  Cast (101839432): calpastatin [K04281]
  Egfr (101838749): epidermal growth factor receptor isoform X2 [K04361; EC 2.7.10.1]
  Mapk1 (101825943): mitogen-activated protein kinase 1 [K04371; EC 2.7.11.24]
  Mapk3 (101841668): LOW QUALITY PROTEIN: mitogen-activated protein kinase 3 [K04371; EC 2.7.11.24]
  Il1r1 (101823176): interleukin-1 receptor type 1 isoform X1 [K04386]
  Cd14 (101839548): monocyte differentiation antigen CD14 [K04391]
  Rac1 (101841113): ras-related C3 botulinum toxin substrate 1 isoform X2 [K04392]
  101824325: cell division control protein 42 homolog [K04393]
  Cdc42 (101826731): cell division control protein 42 homolog isoform X1 [K04393]
  Tab1 (101832517): TGF-beta-activated kinase 1 and MAP3K7-binding protein 1 [K04403]
  Tab2 (101844616): TGF-beta-activated kinase 1 and MAP3K7-binding protein 2 isoform X1 [K04404]
  Map3k7 (101822685): mitogen-activated protein kinase kinase kinase 7 isoform X1 [K04427; EC 2.7.11.25]
  Crkl (101823304): crk-like protein [K04438]
  Crk (101839264): adapter molecule crk isoform X1 [K04438]
  Mapk8 (101827071): mitogen-activated protein kinase 8 isoform X1 [K04440; EC 2.7.11.24]
  Mapk9 (101832187): mitogen-activated protein kinase 9 isoform X1 [K04440; EC 2.7.11.24]
  Mapk10 (101841730): mitogen-activated protein kinase 10 isoform X1 [K04440; EC 2.7.11.24]
  Mapk14 (101824303): mitogen-activated protein kinase 14 isoform X1 [K04441; EC 2.7.11.24]
  Mapk13 (101824910): mitogen-activated protein kinase 13 [K04441; EC 2.7.11.24]
  Mapk11 (101826592): mitogen-activated protein kinase 11 isoform X1 [K04441; EC 2.7.11.24]
  Mapk12 (101833914): mitogen-activated protein kinase 12 [K04441; EC 2.7.11.24]
  Rps6ka5 (101828440): ribosomal protein S6 kinase alpha-5 isoform X1 [K04445; EC 2.7.11.1]
  Jun (101829259): transcription factor AP-1 [K04448]
  Tp53 (101833915): cellular tumor antigen p53 [K04451]
  Akt1 (101825464): RAC-alpha serine/threonine-protein kinase [K04456; EC 2.7.11.1]
  Akt3 (101840296): RAC-gamma serine/threonine-protein kinase [K04456; EC 2.7.11.1]
  Akt2 (101842312): RAC-beta serine/threonine-protein kinase isoform X1 [K04456; EC 2.7.11.1]
  Chuk (101837015): inhibitor of nuclear factor kappa-B kinase subunit alpha isoform X1 [K04467; EC 2.7.11.10]
  Rhoa (101831918): transforming protein RhoA [K04513]
  101833518: transforming protein RhoA-like [K04513]
  Rock1 (101843167): rho-associated protein kinase 1 isoform X1 [K04514; EC 2.7.11.39]
  Il1b (101839008): interleukin-1 beta [K04519]
  Bcl2l1 (101834682): bcl-2-like protein 1 [K04570]
  Rps6kb2 (101828677): ribosomal protein S6 kinase beta-2 isoform X1 [K04688; EC 2.7.11.1]
  Rps6kb1 (101839046): ribosomal protein S6 kinase beta-1 isoform X1 [K04688; EC 2.7.11.1]
  Atm (101838396): serine-protein kinase ATM [K04728; EC 2.7.11.1]
  Myd88 (101828578): myeloid differentiation primary response protein MyD88 [K04729]
  Nfkbia (101835014): NF-kappa-B inhibitor alpha [K04734]
  Rela (101831177): transcription factor p65 isoform X1 [K04735]
  Itpr1 (101836776): inositol 1,4,5-trisphosphate receptor type 1 isoform X2 [K04958]
  Itpr2 (101835945): inositol 1,4,5-trisphosphate receptor type 2 isoform X1 [K04959]
  Itpr3 (101838704): inositol 1,4,5-trisphosphate receptor type 3 isoform X1 [K04960]
  Tbk1 (101842633): LOW QUALITY PROTEIN: serine/threonine-protein kinase TBK1 [K05410; EC 2.7.11.10]
  Irf3 (101827541): interferon regulatory factor 3 isoform X2 [K05411]
  Ifnb1 (121144026): interferon beta [K05415]
  Csf2 (101841789): granulocyte-macrophage colony-stimulating factor [K05427]
  Il18 (101836016): interleukin-18 [K05482]
  Actg1 (101839375): actin, cytoplasmic 2 [K05692]
  Actb (101844587): actin, cytoplasmic 1 [K05692]
  Actn1 (101825458): alpha-actinin-1 isoform X1 [K05699]
  Actn4 (101841237): alpha-actinin-4 isoform X1 [K05699]
  Vcl (101829918): vinculin isoform X1 [K05700]
  Src (101834139): proto-oncogene tyrosine-protein kinase Src isoform X1 [K05704; EC 2.7.10.2]
  Itgb1 (101835360): integrin beta-1 [K05719]
  Ptk2 (101843989): focal adhesion kinase 1 isoform X1 [K05725; EC 2.7.10.2]
  Bcar1 (101826097): breast cancer anti-estrogen resistance protein 1 isoform X2 [K05726]
  Diaph1 (101828362): protein diaphanous homolog 1 isoform X1 [K05740]
  Wasf2 (101828484): wiskott-Aldrich syndrome protein family member 2 [K05748]
  Wasf1 (101830967): wiskott-Aldrich syndrome protein family member 1 isoform X1 [K05753]
  Arpc5 (101828540): actin-related protein 2/3 complex subunit 5 [K05754]
  Arpc5l (101839329): actin-related protein 2/3 complex subunit 5-like protein [K05754]
  121134507: actin-related protein 2/3 complex subunit 5-like protein [K05754]
  Arpc4 (106020795): actin-related protein 2/3 complex subunit 4 isoform X1 [K05755]
  Arpc3 (106021988): actin-related protein 2/3 complex subunit 3 [K05756]
  Arpc1b (101834036): actin-related protein 2/3 complex subunit 1B [K05757]
  Arpc1a (101837985): actin-related protein 2/3 complex subunit 1A isoform X1 [K05757]
  101842172: LOW QUALITY PROTEIN: actin-related protein 2/3 complex subunit 1B-like [K05757]
  101844152: LOW QUALITY PROTEIN: actin-related protein 2/3 complex subunit 1B-like [K05757]
  Arpc2 (101822925): actin-related protein 2/3 complex subunit 2 [K05758]
  Pfn2 (101825420): profilin-2 isoform X1 [K05759]
  Pfn3 (101827688): profilin-3 [K05759]
  101832130: profilin-2-like [K05759]
  101837848: profilin-1-like [K05759]
  Pfn1 (101839983): profilin-1 [K05759]
  121143336: LOW QUALITY PROTEIN: profilin-1-like [K05759]
  Pxn (101834032): paxillin isoform X1 [K05760]
  Plcd3 (101823723): 1-phosphatidylinositol 4,5-bisphosphate phosphodiesterase delta-3 [K05857; EC 3.1.4.11]
  Plcd1 (101829109): 1-phosphatidylinositol 4,5-bisphosphate phosphodiesterase delta-1 isoform X1 [K05857; EC 3.1.4.11]
  Plcd4 (101832098): 1-phosphatidylinositol 4,5-bisphosphate phosphodiesterase delta-4 isoform X1 [K05857; EC 3.1.4.11]
  Plcb1 (101830949): 1-phosphatidylinositol 4,5-bisphosphate phosphodiesterase beta-1 isoform X1 [K05858; EC 3.1.4.11]
  Plcb3 (101834401): 1-phosphatidylinositol 4,5-bisphosphate phosphodiesterase beta-3 isoform X1 [K05858; EC 3.1.4.11]
  Plcb4 (101834708): 1-phosphatidylinositol 4,5-bisphosphate phosphodiesterase beta-4 isoform X1 [K05858; EC 3.1.4.11]
  Plcb2 (101842030): 1-phosphatidylinositol 4,5-bisphosphate phosphodiesterase beta-2 isoform X1 [K05858; EC 3.1.4.11]
  Plcg2 (101831758): 1-phosphatidylinositol 4,5-bisphosphate phosphodiesterase gamma-2 [K05859; EC 3.1.4.11]
  Plce1 (101832834): 1-phosphatidylinositol 4,5-bisphosphate phosphodiesterase epsilon-1 isoform X4 [K05860; EC 3.1.4.11]
  Plcz1 (101829797): 1-phosphatidylinositol 4,5-bisphosphate phosphodiesterase zeta-1 [K05861; EC 3.1.4.11]
  Vdac1 (106023283): voltage-dependent anion-selective channel protein 1 [K05862]
  Ppid (101826893): peptidyl-prolyl cis-trans isomerase D [K05864; EC 5.2.1.8]
  Prkcd (101842470): protein kinase C delta type isoform X2 [K06068; EC 2.7.11.13]
  Hcls1 (101824163): hematopoietic lineage cell-specific protein [K06106]
  Cttn (101840217): src substrate cortactin isoform X1 [K06106]
  Cd44 (101826056): CD44 antigen isoform 1 precursor [K06256]
  Tln1 (101831601): talin-1 [K06271]
  Tln2 (101836988): talin-2 isoform X2 [K06271]
  Ilk (101844354): integrin-linked protein kinase [K06272; EC 2.7.11.1]
  Itga5 (101830043): integrin alpha-5 [K06484]
  Mdm2 (101833011): E3 ubiquitin-protein ligase Mdm2 [K06643; EC 2.3.2.27]
  121134106: LOW QUALITY PROTEIN: E3 ubiquitin-protein ligase Mdm2-like [K06643; EC 2.3.2.27]
  101826197: ubiquitin-conjugating enzyme E2 D2B [K06689; EC 2.3.2.23]
  101827280: ubiquitin-conjugating enzyme E2 D3-like [K06689; EC 2.3.2.23]
  101828312: ubiquitin-conjugating enzyme E2 D2-like [K06689; EC 2.3.2.23]
  Ube2d1 (101828447): ubiquitin-conjugating enzyme E2 D1 isoform X2 [K06689; EC 2.3.2.23]
  Ube2d4 (101833214): ubiquitin-conjugating enzyme E2 D4 isoform X3 [K06689; EC 2.3.2.23]
  Ube2d2 (101833974): ubiquitin-conjugating enzyme E2 D2 isoform X2 [K06689; EC 2.3.2.23]
  Ube2d3 (101839765): ubiquitin-conjugating enzyme E2 D3 isoform X2 [K06689; EC 2.3.2.23]
  121139832: ubiquitin-conjugating enzyme E2 D3-like [K06689; EC 2.3.2.23]
  Foxo1 (101827069): forkhead box protein O1 [K07201]
  Mtor (101835701): serine/threonine-protein kinase mTOR isoform X1 [K07203; EC 2.7.11.1]
  Rptor (101840453): regulatory-associated protein of mTOR [K07204]
  Ikbkb (101834429): inhibitor of nuclear factor kappa-B kinase subunit beta isoform X2 [K07209; EC 2.7.11.10]
  Ikbkg (101824046): NF-kappa-B essential modulator isoform X1 [K07210]
  Bcl10 (101844056): B-cell lymphoma/leukemia 10 [K07368]
  Malt1 (101833071): mucosa-associated lymphoid tissue lymphoma translocation protein 1 isoform X1 [K07369; EC 3.4.22.-]
  Arf1 (101825902): ADP-ribosylation factor 1 [K07937]
  101830505: ADP-ribosylation factor 2 [K07937]
  101830717: ADP-ribosylation factor 6-like [K07941]
  Arf6 (101837062): ADP-ribosylation factor 6 [K07941]
  Pik3r4 (101842524): phosphoinositide 3-kinase regulatory subunit 4 [K08333; EC 2.7.11.1]
  Becn1 (101828265): beclin-1 isoform X1 [K08334]
  Atg12 (101832093): ubiquitin-like protein ATG12 isoform X1 [K08336]
  Atg5 (101841446): autophagy protein 5 isoform X2 [K08339]
  Capns1 (101843164): calpain, small subunit 1 [K08583]
  Nod1 (101841900): nucleotide-binding oligomerization domain-containing protein 1 [K08727]
  101828663: cytochrome c [K08738]
  101840173: cytochrome c [K08738]
  101842058: cytochrome c [K08738]
  106021303: cytochrome c [K08738]
  110342638: cytochrome c [K08738]
  121136793: cytochrome c [K08738]
  121140190: cytochrome c [K08738]
  Ubb (106020901): polyubiquitin-B [K08770]
  Ubc (106021984): polyubiquitin-C [K08770]
  Gsk3a (101829226): glycogen synthase kinase-3 alpha isoform X1 [K08822; EC 2.7.11.26]
  Ripk2 (101824238): receptor-interacting serine/threonine-protein kinase 2 isoform X1 [K08846; EC 2.7.11.1]
  Foxo3 (101826007): forkhead box protein O3 [K09408]
  Traf5 (101838615): LOW QUALITY PROTEIN: TNF receptor-associated factor 5 [K09849]
  Tlr4 (101824088): toll-like receptor 4 [K10160]
  Tlr5 (101829185): toll-like receptor 5 [K10168]
  Myl2 (101831072): myosin regulatory light chain 2, ventricular/cardiac muscle isoform isoform X1 [K10351]
  Map1lc3b (101841542): microtubule-associated proteins 1A/1B light chain 3B [K10435]
  Map1lc3a (101843838): microtubule-associated proteins 1A/1B light chain 3A [K10435]
  Ube2n (101835048): ubiquitin-conjugating enzyme E2 N [K10580; EC 2.3.2.23]
  101835419: ubiquitin-conjugating enzyme E2 N-like [K10580; EC 2.3.2.23]
  121144468: ubiquitin-conjugating enzyme E2 N-like [K10580; EC 2.3.2.23]
  Rbck1 (101826261): ranBP-type and C3HC4-type zinc finger-containing protein 1 isoform X1 [K10630; EC 2.3.2.31]
  101824062: LOW QUALITY PROTEIN: ubiquitin-conjugating enzyme E2 variant 1 [K10704]
  Ube2v2 (101835012): ubiquitin-conjugating enzyme E2 variant 2 isoform X2 [K10704]
  101839925: LOW QUALITY PROTEIN: ubiquitin-conjugating enzyme E2 variant 1-like [K10704]
  Ube2v1 (106021497): ubiquitin-conjugating enzyme E2 variant 1 isoform X1 [K10704]
  121143289: ubiquitin-conjugating enzyme E2 variant 1 [K10704]
  101825376: histone H3 [K11253]
  101827561: histone H3 [K11253]
  101827820: histone H3.1 [K11253]
  101828345: histone H3 [K11253]
  H3-4 (101828432): histone H3.1 [K11253]
  101833432: histone H3.3A [K11253]
  101840088: histone H3.3A [K11253]
  101843077: histone H3.3A-like [K11253]
  110340207: uncharacterized protein LOC110340207 [K11253]
  110340246: histone H3.1 [K11253]
  110340247: histone H3 [K11253]
  121139766: histone H3-like [K11253]
  121139772: histone H3-like centromeric protein CSE4 [K11253]
  121139838: histone H3-like [K11253]
  121139986: histone H3-like [K11253]
  121139998: histone H3-like [K11253]
  121142140: uncharacterized protein LOC121142140 [K11253]
  Cbx3 (101831903): chromobox protein homolog 3 isoform X1 [K11586]
  121133159: chromobox protein homolog 3-like [K11586]
  121143753: chromobox protein homolog 3-like [K11586]
  Rnf31 (101836495): E3 ubiquitin-protein ligase RNF31 [K11974; EC 2.3.2.31]
  Foxo4 (101823492): forkhead box protein O4 [K12358]
  Elmo1 (101836978): engulfment and cell motility protein 1 [K12366]
  Ccl5 (101832468): C-C motif chemokine 5 [K12499]
  Sting1 (101834236): stimulator of interferon genes protein [K12654]
  Myl7 (121140759): myosin regulatory light chain 2, atrial isoform [K12754]
  Myl9 (101837553): myosin regulatory light polypeptide 9 [K12755]
  Myl10 (121133988): myosin regulatory light chain 10 [K12756]
  101827358: myosin regulatory light chain 12B [K12757]
  101837493: myosin regulatory light polypeptide 9-like [K12757]
  101844224: myosin regulatory light polypeptide 9 [K12757]
  Myl11 (101831982): myosin regulatory light chain 2, skeletal muscle isoform [K12758]
  Arhgef2 (101829731): rho guanine nucleotide exchange factor 2 isoform X6 [K12791]
  Tab3 (101826555): TAK1-binding protein 3 [K12793]
  101843909: apoptosis-associated speck-like protein containing a CARD [K12799]
  Nlrp3 (101824408): NACHT, LRR and PYD domains-containing protein 3 isoform X1 [K12800]
  Nlrc4 (101827150): NLR family CARD domain-containing protein 4 [K12805]
  101825710: baculoviral IAP repeat-containing protein 1b-like [K12807]
  U2af1 (101828101): splicing factor U2AF 35 kDa subunit isoform X1 [K12836]
  U2af1l4 (101837278): splicing factor U2AF 26 kDa subunit [K12836]
  Dock1 (106020891): dedicator of cytokinesis protein 1 isoform X1 [K13708]
  Sqstm1 (101829794): sequestosome-1 isoform X1 [K14381]
  101833362: BCL2/adenovirus E1B 19 kDa protein-interacting protein 3 [K15464]
  Bnip3 (106022085): BCL2/adenovirus E1B 19 kDa protein-interacting protein 3 [K15464]
  Akt1s1 (101831090): proline-rich AKT1 substrate 1 isoform X2 [K16184]
  Rraga (101844392): ras-related GTP-binding protein A [K16185]
  Rragb (106022818): ras-related GTP-binding protein B isoform X1 [K16185]
  Rragc (101830553): ras-related GTP-binding protein C [K16186]
  Rragd (101840036): ras-related GTP-binding protein D isoform X1 [K16186]
  Septin12 (101824819): septin-12 isoform X1 [K16938]
  Septin9 (101829514): septin-9 isoform X4 [K16938]
  Septin3 (101843658): neuronal-specific septin-3 isoform X6 [K16938]
  Septin6 (101824734): septin-6 isoform X1 [K16939]
  Septin11 (101831471): septin-11 isoform X5 [K16939]
  Septin8 (101843665): septin-8 isoform X1 [K16939]
  121134145: septin-8-like [K16939]
  Septin2 (101834113): septin-2 [K16942]
  Septin7 (101842628): septin-7 isoform X1 [K16944]
  Actr2 (101826442): actin-related protein 2 isoform X1 [K17260]
  121134007: LOW QUALITY PROTEIN: actin-related protein 2-like [K17260]
  Rock2 (101838535): rho-associated protein kinase 2 isoform X1 [K17388; EC 2.7.11.39]
  Cgas (101831922): cyclic GMP-AMP synthase [K17834; EC 2.7.7.86]
  106021433: LOW QUALITY PROTEIN: cyclic GMP-AMP synthase [K17834; EC 2.7.7.86]
  Foxo6 (101842291): forkhead box protein O6 [K17847]
  Atg14 (101836943): beclin 1-associated autophagy-related key regulator isoform X1 [K17889]
  Atg16l1 (101830467): autophagy-related protein 16-1 isoform X1 [K17890]
  Wipi2 (101823047): WD repeat domain phosphoinositide-interacting protein 2 isoform X1 [K17908]
  Wipi1 (101834537): WD repeat domain phosphoinositide-interacting protein 1 [K17908]
  Tecpr1 (101836830): tectonin beta-propeller repeat-containing protein 1 isoform X1 [K17988]
  Prkce (101839221): protein kinase C epsilon type isoform X1 [K18050; EC 2.7.11.13]
  Prkcq (101836283): protein kinase C theta type isoform X1 [K18052; EC 2.7.11.13]
  Cyth4 (101825117): cytohesin-4 isoform X1 [K18441]
  Cyth1 (101827044): cytohesin-1 isoform X1 [K18441]
  Cyth2 (101838172): cytohesin-2 isoform X1 [K18441]
  Cyth3 (101840198): cytohesin-3 isoform X1 [K18441]
  Actr3 (101830266): actin-related protein 3 [K18584]
  Actr3b (101833801): actin-related protein 3B isoform X1 [K18584]
  Elmo2 (101843717): engulfment and cell motility protein 2 [K18985]
  Fnbp1l (101823302): formin-binding protein 1-like isoform X1 [K20121]
  Fnbp1 (101831900): formin-binding protein 1 isoform X6 [K20121]
  Sharpin (101827548): sharpin isoform X1 [K20894]
  Calcoco2 (101841360): calcium-binding and coiled-coil domain-containing protein 2 [K21348]
  Glmn (101836428): glomulin isoform X1 [K23345]
  Wasl (101833691): LOW QUALITY PROTEIN: neural Wiskott-Aldrich syndrome protein [K23612]
  Tifa (101827961): TRAF-interacting protein with FHA domain-containing protein A [K23826]
  Tnip1 (101840789): TNFAIP3-interacting protein 1 [K23829]
